Protein modification > lipidation > glycophosphatidylinositol (GPI) anchor addition > GPI pre-assembly > mannosyltransferase-I complex
Allium sativum, MapMan bin assignment (PLAZA 5.0)

Identifier: 18.3.4.1.3
Parent bin: Protein modification > lipidation > glycophosphatidylinositol (GPI) anchor addition > GPI pre-assembly
Child terms with annotated genes: Protein modification > lipidation > glycophosphatidylinositol (GPI) anchor addition > GPI pre-assembly > mannosyltransferase-I complex > alpha-1,4-mannosyltransferase component PIG-M (3); Protein modification > lipidation > glycophosphatidylinositol (GPI) anchor addition > GPI pre-assembly > mannosyltransferase-I complex > stabilizing component PIG-X (1)

Protein modification > lipidation > glycophosphatidylinositol (GPI) anchor addition > GPI pre-assembly > mannosyltransferase-I complex > alpha-1,4-mannosyltransferase component PIG-M (3):
- Asa7G03906
- Asa7G03908
- Asa7G04956

Protein modification > lipidation > glycophosphatidylinositol (GPI) anchor addition > GPI pre-assembly > mannosyltransferase-I complex > stabilizing component PIG-X (1):
Asa6G02533
